Organism: Georhizobium profundi. Proteins placed by automatic annotation (unreviewed entries).

Member: molybdopterin synthase (EC 2.8.1.12). Genes: D5400_15185 (A0A3S9B684)
  2 [molybdopterin-synthase sulfur-carrier protein]-C-terminal-Gly-aminoethanethioate + cyclic pyranopterin phosphate + H2O = molybdopterin + 2 [molybdopterin-synthase sulfur-carrier protein]-C-terminal Gly-Gly + 2 H(+) [RHEA:26333]
Member: molybdopterin molybdotransferase (EC 2.10.1.1). Genes: D5400_10695 (A0A3Q8XNL9), D5400_13500 (A0A3S9B5F6)
  adenylyl-molybdopterin + molybdate = Mo-molybdopterin + AMP + H(+) [RHEA:35047]
Member: GTP 3',8-cyclase (EC 4.1.99.22). Genes: moaA (D5400_12390, A0A3Q8XRV9)
  GTP + AH2 + S-adenosyl-L-methionine = (8S)-3',8-cyclo-7,8-dihydroguanosine 5'-triphosphate + 5'-deoxyadenosine + L-methionine + A + H(+) [RHEA:49576]
Member: cyclic pyranopterin monophosphate synthase (EC 4.6.1.17). Genes: moaC (D5400_13495, A0A3Q8XPT1)
  (8S)-3',8-cyclo-7,8-dihydroguanosine 5'-triphosphate = cyclic pyranopterin phosphate + diphosphate [RHEA:49580]
Other members. Genes: moaB (D5400_17520, A0A3Q8XQ97)

Pathway: molybdopterin biosynthesis (cofactor biosynthesis) in Georhizobium profundi.
